# Fructose and mannose metabolism - Alkalimarinus alittae
KEGG pathway alkm00051
Organism: Alkalimarinus alittae (Prokaryotes > Bacteria > other Gammaproteobacteria > Alkalimarinus)
Genes are placed on KEGG's reference pathway by orthology. The organism may not use every step.
Class: Metabolism > Carbohydrate metabolism

GDP-Man biosynthesis, Fru-6P => GDP-Man (module M01000, complete in this genome):
(1) D-Fructose 6-phosphate <=> D-Mannose 6-phosphate. D-Mannose 6-phosphate <=> D-Fructose 6-phosphate (R00772, EC 5.3.1.8). Catalysed by mannose-1-phosphate guanylyltransferase / mannose-6-phosphate isomerase: NKI27_00740, NKI27_13665.
(2) D-Mannose 6-phosphate <=> D-Mannose 1-phosphate (R01818, EC 5.4.2.8). Catalysed by phosphomannomutase: NKI27_00735; phosphomannomutase / phosphoglucomutase: NKI27_16940.
(3) D-Mannose 1-phosphate => GDP-mannose. GTP + D-Mannose 1-phosphate <=> Diphosphate + GDP-mannose (R00885, EC 2.7.7.13). Catalysed by mannose-1-phosphate guanylyltransferase / mannose-6-phosphate isomerase: NKI27_00740, NKI27_13665.

Further reactions:
  D-Fructose => D-Fructose 6-phosphate. ATP + D-Fructose <=> ADP + D-Fructose 6-phosphate (R00760, EC 2.7.1.4). Catalysed by fructokinase: NKI27_13050.
  D-Fructose 6-phosphate => D-Fructose 1,6-bisphosphate. ATP + D-Fructose 6-phosphate <=> ADP + D-Fructose 1,6-bisphosphate (R00756, EC 2.7.1.11). Catalysed by ATP-dependent phosphofructokinase / diphosphate-dependent phosphofructokinase: NKI27_15490.
  D-Fructose 6-phosphate <=> D-Fructose 1,6-bisphosphate. Diphosphate + D-Fructose 6-phosphate <=> Orthophosphate + D-Fructose 1,6-bisphosphate (R00764, EC 2.7.1.90). Catalysed by ATP-dependent phosphofructokinase / diphosphate-dependent phosphofructokinase: NKI27_15490.
  D-Fructose 1,6-bisphosphate <=> D-Glyceraldehyde 3-phosphate. D-Fructose 1,6-bisphosphate <=> Glycerone phosphate + D-Glyceraldehyde 3-phosphate (R01068, EC 4.1.2.13). Catalysed by fructose-bisphosphate aldolase, class II: fba (NKI27_15290).
  D-Glyceraldehyde 3-phosphate <=> Glycerone phosphate (R01015, EC 5.3.1.1). Catalysed by triosephosphate isomerase (TIM): tpiA (NKI27_03615).
  D-Fructose 1-phosphate <=> Glycerone phosphate + D-Glyceraldehyde (R02568, EC 4.1.2.13). Catalysed by fructose-bisphosphate aldolase, class II: fba.
  GDP-mannose => GDP-D-mannuronate. GDP-mannose + H2O + 2 NAD+ <=> GDP-D-mannuronate + 2 NADH + 2 H+ (R00880, EC 1.1.1.132). Catalysed by GDP-mannose 6-dehydrogenase: NKI27_00790.
  GDP-D-mannuronate => (beta-D-Mannuronate)n. GDP-D-mannuronate + (beta-D-Mannuronate)n <=> (beta-D-Mannuronate)n + GDP (R08692, EC 2.4.1.33). Catalysed by mannuronan synthase: NKI27_00785; mannuronan synthase: NKI27_00780.
  (beta-D-Mannuronate)n <=> (Alginate)n (R08693, EC 5.1.3.37). Catalysed by mannuronan 5-epimerase: NKI27_00770.
  (Alginate)n <=> Oligouronide with 4-deoxy-alpha-L-erythro-hex-4-enopyranuronosyl group (R03706, EC 4.2.2.3). Catalysed by poly(beta-D-mannuronate) lyase: NKI27_00745.

Modules complete in this genome:
  GDP-Man biosynthesis, Fru-6P => GDP-Man (M01000)
